N(7)-methylguanine-tRNA biosynthesis in Pontibacter fetidus

Class: tRNA modification. Proteins placed by automatic annotation (unreviewed entries).

Member: tRNA (guanine(46)-N(7))-methyltransferase (EC 2.1.1.33). Genes: trmB (GWO68_00300, A0A6B2H5L4)
  guanosine(46) in tRNA + S-adenosyl-L-methionine = N(7)-methylguanosine(46) in tRNA + S-adenosyl-L-homocysteine [RHEA:42708]
